Pentose phosphate pathway in Porphyromonas crevioricanis

Class: Carbohydrate degradation. Proteins placed by automatic annotation (unreviewed entries).

Sub-pathway: D-glyceraldehyde 3-phosphate and beta-D-fructose 6-phosphate from D-ribose 5-phosphate and D-xylulose 5-phosphate (non-oxidative stage)
Step 2 of 3: transaldolase (EC 2.2.1.2). Genes: tal (NCTC12858_00036, A0A0A2G162)
  D-sedoheptulose 7-phosphate + D-glyceraldehyde 3-phosphate = D-erythrose 4-phosphate + beta-D-fructose 6-phosphate [RHEA:17053]
